Teichoic acid biosynthesis - Croceibacter atlanticus
KEGG pathway cat00552
Organism: Croceibacter atlanticus (Prokaryotes > Bacteria > Bacteroidota > Croceibacter)
Derived from the reference map by orthology, which does not show that the pathway is active here.
Class: Metabolism > Glycan biosynthesis and metabolism

Teichoic acids (TAs) are a class of cell surface glycopolymers found in the cell wall of Gram-positive bacteria. They are anionic polymers consisting of glycerol phosphate (GroP) or ribitol phosphate (RboP) repeat units linked by phosphodiester bonds. There are two types of teichoic acids: wall teichoic acid (WTA), which is attached to peptidoglycan by a disaccharide linkage unit, and lipoteichoic acid (LTA), which is attached to the plasma membrane by the Glc-DAG anchor. The repat units of both WTA and LTA may further be modified by glycosyl residues and/or D-alanine esters, generating structural variations.

Reactions:
* di-trans,poly-cis-Undecaprenyl diphosphate => di-trans,poly-cis-Undecaprenyl phosphate. di-trans,poly-cis-Undecaprenyl diphosphate + H2O <=> di-trans,poly-cis-Undecaprenyl phosphate + Orthophosphate (R05627, EC 3.6.1.27). Catalysed by undecaprenyl-diphosphatase: CA2559_04545; undecaprenyl-diphosphatase: CA2559_07455, CA2559_09156.
